Cyanoamino acid metabolism - Solidesulfovibrio magneticus
KEGG pathway dma00460
Organism: Solidesulfovibrio magneticus (Prokaryotes > Bacteria > Thermodesulfobacteriota > Solidesulfovibrio)
The steps and any description are KEGG's general ones. This genome's genes are matched to them by orthology.
Class: Metabolism > Metabolism of other amino acids

Reactions:
  L-Asparagine => L-Aspartate. L-Asparagine + H2O <=> L-Aspartate + Ammonia (R00485, EC 3.5.1.1). Catalysed by L-asparaginase: DMR_05910.
  Glycine <=> L-Serine. 5,10-Methylenetetrahydrofolate + Glycine + H2O <=> Tetrahydrofolate + L-Serine (R00945, EC 2.1.2.1). Catalysed by glycine hydroxymethyltransferase: glyA (DMR_14920), glyA (DMR_39990).
